Chorismate biosynthesis in Succinivibrio dextrinosolvens DSM 3072

Class: Metabolic intermediate biosynthesis. Proteins placed by automatic annotation (unreviewed entries).

Sub-pathway: chorismate from D-erythrose 4-phosphate and phosphoenolpyruvate
Step 1 of 7: 3-deoxy-7-phosphoheptulonate synthase (EC 2.5.1.54). Genes: SAMN02745213_01335 (A0A1T4VD90)
  D-erythrose 4-phosphate + phosphoenolpyruvate + H2O = 7-phospho-2-dehydro-3-deoxy-D-arabino-heptonate + phosphate [RHEA:14717]
Step 2 of 7: 3-dehydroquinate synthase (EC 4.2.3.4). Genes: aroB (SAMN02745213_00460, A0A1T4V0F8)
  7-phospho-2-dehydro-3-deoxy-D-arabino-heptonate = 3-dehydroquinate + phosphate [RHEA:21968]
Step 3 of 7: 3-dehydroquinate dehydratase (EC 4.2.1.10). Genes: aroQ (SAMN02745213_00883, A0A1T4V5Z1)
  3-dehydroquinate = 3-dehydroshikimate + H2O [RHEA:21096]
Step 4 of 7: shikimate dehydrogenase (NADP(+)) (EC 1.1.1.25). Genes: aroE (SAMN02745213_00234, A0A1T4UXV1)
  shikimate + NADP(+) = 3-dehydroshikimate + NADPH + H(+) [RHEA:17737]
Step 5 of 7: shikimate kinase (EC 2.7.1.71). Genes: aroK (SAMN02745213_00461, A0A1T4V0F2)
  shikimate + ATP = 3-phosphoshikimate + ADP + H(+) [RHEA:13121]
Step 6 of 7: 3-phosphoshikimate 1-carboxyvinyltransferase (EC 2.5.1.19). Genes: aroA (SAMN02745213_01104, A0A1T4V9L7)
  3-phosphoshikimate + phosphoenolpyruvate = 5-O-(1-carboxyvinyl)-3-phosphoshikimate + phosphate [RHEA:21256]
Step 7 of 7: chorismate synthase (EC 4.2.3.5). Genes: aroC (SAMN02745213_02130, A0A1T4VVD5)
  5-O-(1-carboxyvinyl)-3-phosphoshikimate = chorismate + phosphate [RHEA:21020]
